# Vesicle trafficking > post-Golgi trafficking > clathrin coated vesicle (CCV) machinery > TPLATE cargo co-adaptor complex > component EH

Organism: Petunia axillaris
Source: MapMan bin assignment (PLAZA 5.0)

Genes assigned to this bin (3):
- Peaxi162Scf00121g02449
- Peaxi162Scf00580g00016
- Peaxi162Scf00680g00017

Identifier: 22.3.1.7.7
Parent bin: Vesicle trafficking > post-Golgi trafficking > clathrin coated vesicle (CCV) machinery > TPLATE cargo co-adaptor complex
